Organism: Sulfurimonas sediminis. Proteins placed by automatic annotation (unreviewed entries).

Sub-pathway: L-leucine from 3-methyl-2-oxobutanoate
Step 1 of 4: 2-isopropylmalate synthase (EC 2.3.3.13). Genes: leuA (FJR45_10610, A0A7M1B3R1)
  3-methyl-2-oxobutanoate + acetyl-CoA + H2O = (2S)-2-isopropylmalate + CoA + H(+) [RHEA:21524]
Step 2 of 4: 3-isopropylmalate dehydratase (EC 4.2.1.33). Genes: leuD (FJR45_06000, A0A7M1B1Z5), leuC (FJR45_11845, A0A7M1B4M3)
  (2R,3S)-3-isopropylmalate = (2S)-2-isopropylmalate [RHEA:32287]
Step 3 of 4: 3-isopropylmalate dehydrogenase (EC 1.1.1.85). Genes: leuB (FJR45_06005, A0A7M1B178)
  (2R,3S)-3-isopropylmalate + NAD(+) = 4-methyl-2-oxopentanoate + CO2 + NADH [RHEA:32271]
Step 4 of 4: branched-chain-amino-acid transaminase (EC 2.6.1.42). Genes: ilvE (FJR45_10535, A0A7M1B3P0)
  L-isoleucine + 2-oxoglutarate = (S)-3-methyl-2-oxopentanoate + L-glutamate [RHEA:24801]
  L-leucine + 2-oxoglutarate = 4-methyl-2-oxopentanoate + L-glutamate [RHEA:18321]
  L-valine + 2-oxoglutarate = 3-methyl-2-oxobutanoate + L-glutamate [RHEA:24813]

Pathway: L-leucine biosynthesis (amino-acid biosynthesis) in Sulfurimonas sediminis.
